Organism: Eucalyptus grandis
Source: EgrandisCyc enzyme list, placed on PMN pathways by enzyme name (computationally predicted pathway/genome database)

Reaction steps:
1. hν [cytosol] + a reduced plastocyanin [in] + an oxidized ferredoxin [iron-sulfur] cluster [out] => an oxidized plastocyanin [in] + a reduced ferredoxin [iron-sulfur] cluster [out] (EC 1.97.1.12)
   enzyme: photosystem I, encoded by Eucgr.D00234, Eucgr.F03646, Eucgr.F03038, Eucgr.F04486, Eucgr.B03824, Eucgr.E00015, Eucgr.I00200, Eucgr.K00389
   follows step 3
2. 2 reduced ferredoxin [iron-sulfur] cluster [out] + 6 H+ [out] + a plastoquinone => 4 H+ + 2 oxidized ferredoxin [iron-sulfur] cluster [out] + a plastoquinol (EC 7.1.1.10)
   no enzyme is linked to this step in the database
3. a plastoquinol + 2 oxidized plastocyanin [in] + 2 H+ [out] => a plastoquinone + 4 H+ [in] + 2 reduced plastocyanin [in] (EC 7.1.1.6)
   enzyme: plastoquinol-plastocyanin reductase, encoded by Eucgr.A01769, Eucgr.E01113, Eucgr.D01001, Eucgr.F01067, Eucgr.I02540, Eucgr.E02606

Genes (14): Eucgr.D00234, Eucgr.F03646, Eucgr.F03038, Eucgr.F04486, Eucgr.B03824, Eucgr.E00015, Eucgr.I00200, Eucgr.K00389, Eucgr.A01769, Eucgr.E01113, Eucgr.D01001, Eucgr.F01067, Eucgr.I02540, Eucgr.E02606

The pathway described above is: cyclic electron flow

Identifier: PWY-8270
Pathway class: Electron Transfer Chains; Photosynthesis
Expected taxonomic range: Cyanobacteriota; Dictyochophyceae; Glaucocystophyceae; Chlorarachniophyceae; Raphidophyceae; Eustigmatophyceae; Dinophyceae; Chromerida; Bacillariophyta; Cryptophyta; Haptophyceae; Xanthophyceae; Chlorophyta; Euglenozoa; Rhodophyta; Phaeophyceae; Chrysophyceae; Bacteria; Viridiplantae

Summary (from the reference record of this pathway):
The aerobic photosynthesis pathway generates two main products: proton motive force (which is translated to ATP production by ATP synthase) and NADPH. When the ATP supply drops and the level of NADPH rises, plant chloroplasts and cyanobacteria can shift to an alternative pathway that bypasses photosystem II, called "cyclic electron flow". In this pathway the electrons generated by photosystem I are transferred to ferredoxin, just like they are in regular photosynthesis. However, instead of transferring those electrons to EC 1.18.1.2, which results in NADPH production, the ferredoxin transfers the electrons to the NDH-1 complex, which returns them to the plastoquinone pool. Plastoquinol delivers the elelctrons to EC 7.1.1.6 (known better as the cytochrome b6f complex), which generates proton motive force due to the Q-cycle and transfers the electrons to plastocyanin. Plastocyanin delivers the electron back to photosystem I, closing the cycle. The truncated cycle bypasses NADPH production, but generates ATP due to the proton motive force generated by EC 7.1.1.6.
